Pathway: Bacterial invasion of epithelial cells - Cryptococcus neoformans var. grubii H99
KEGG pathway cng05100
Organism: Cryptococcus neoformans var. grubii H99 (Eukaryotes > Fungi > Basidiomycetes > Tremellomycetes)
Genes are placed on KEGG's reference pathway by orthology. The organism may not use every step.
Only part of this genome's gene assignments is listed here.
Class: Human Diseases > Infectious disease: bacterial

Genes:
CNAG_05998: rho family protein [K04392]
